Organism: Vitreimonas silvestris. Proteins placed by automatic annotation (unreviewed entries).

Sub-pathway: IMP from 5-formamido-1-(5-phospho-D-ribosyl)imidazole-4-carboxamide
Step 1 of 1: IMP cyclohydrolase (EC 3.5.4.10); phosphoribosylaminoimidazolecarboxamide formyltransferase (EC 2.1.2.3). Genes: purH (DSM104635_03593, A0A6I6MYK5)
  IMP + H2O = 5-formamido-1-(5-phospho-D-ribosyl)imidazole-4-carboxamide [RHEA:18445]
  (6R)-10-formyltetrahydrofolate + 5-amino-1-(5-phospho-beta-D-ribosyl)imidazole-4-carboxamide = 5-formamido-1-(5-phospho-D-ribosyl)imidazole-4-carboxamide + (6S)-5,6,7,8-tetrahydrofolate [RHEA:22192]

Sub-pathway: N(1)-(5-phospho-D-ribosyl)glycinamide from 5-phospho-alpha-D-ribose 1-diphosphate
Step 1 of 2: amidophosphoribosyltransferase (EC 2.4.2.14). Genes: purF (DSM104635_02342, A0A6I6MWC8)
  5-phospho-beta-D-ribosylamine + L-glutamate + diphosphate = 5-phospho-alpha-D-ribose 1-diphosphate + L-glutamine + H2O [RHEA:14905]
Step 2 of 2: phosphoribosylamine--glycine ligase (EC 6.3.4.13). Genes: purD (DSM104635_01300, A0A6I6MKI2)
  5-phospho-beta-D-ribosylamine + glycine + ATP = N(1)-(5-phospho-beta-D-ribosyl)glycinamide + ADP + phosphate + H(+) [RHEA:17453]

Sub-pathway: N(2)-formyl-N(1)-(5-phospho-D-ribosyl)glycinamide from N(1)-(5-phospho-D-ribosyl)glycinamide (10-formyl THF route)
Step 1 of 1: phosphoribosylglycinamide formyltransferase 1 (EC 2.1.2.2). Genes: purN (DSM104635_02294, A0A6I6MJJ2)
  N(1)-(5-phospho-beta-D-ribosyl)glycinamide + (6R)-10-formyltetrahydrofolate = N(2)-formyl-N(1)-(5-phospho-beta-D-ribosyl)glycinamide + (6S)-5,6,7,8-tetrahydrofolate + H(+) [RHEA:15053]

Sub-pathway: N(2)-formyl-N(1)-(5-phospho-D-ribosyl)glycinamide from N(1)-(5-phospho-D-ribosyl)glycinamide (formate route)
Step 1 of 1: phosphoribosylglycinamide formyltransferase 2 (EC 6.3.1.21). Genes: purT (DSM104635_02737, A0A6I6MW68)
  N(1)-(5-phospho-beta-D-ribosyl)glycinamide + formate + ATP = N(2)-formyl-N(1)-(5-phospho-beta-D-ribosyl)glycinamide + ADP + phosphate + H(+) [RHEA:24829]

Sub-pathway: 5-amino-1-(5-phospho-D-ribosyl)imidazole from N(2)-formyl-N(1)-(5-phospho-D-ribosyl)glycinamide
Step 1 of 2: phosphoribosylformylglycinamidine synthase (EC 6.3.5.3). Genes: purS (DSM104635_01536, A0A6I6MN34), purL (DSM104635_02548, A0A6I6MSD9)
  N(2)-formyl-N(1)-(5-phospho-beta-D-ribosyl)glycinamide + L-glutamine + ATP + H2O = 2-formamido-N(1)-(5-O-phospho-beta-D-ribosyl)acetamidine + L-glutamate + ADP + phosphate + H(+) [RHEA:17129]
Step 1 of 2: phosphoribosylformylglycinamidine synthase (EC 6.3.5.3); glutaminase (EC 3.5.1.2). Genes: purQ (DSM104635_01528, A0A6I6MMV6)
  N(2)-formyl-N(1)-(5-phospho-beta-D-ribosyl)glycinamide + L-glutamine + ATP + H2O = 2-formamido-N(1)-(5-O-phospho-beta-D-ribosyl)acetamidine + L-glutamate + ADP + phosphate + H(+) [RHEA:17129]
  L-glutamine + H2O = L-glutamate + NH4(+) [RHEA:15889]
Step 2 of 2: phosphoribosylformylglycinamidine cyclo-ligase (EC 6.3.3.1). Genes: purM (DSM104635_02293, A0A6I6MS53)
  2-formamido-N(1)-(5-O-phospho-beta-D-ribosyl)acetamidine + ATP = 5-amino-1-(5-phospho-beta-D-ribosyl)imidazole + ADP + phosphate + H(+) [RHEA:23032]

Sub-pathway: 5-amino-1-(5-phospho-D-ribosyl)imidazole-4-carboxylate from 5-amino-1-(5-phospho-D-ribosyl)imidazole (N5-CAIR route)
Step 1 of 2: 5-(carboxyamino)imidazole ribonucleotide synthase (EC 6.3.4.18). Genes: purK (DSM104635_00931, A0A6I6MH41)
  5-amino-1-(5-phospho-beta-D-ribosyl)imidazole + hydrogencarbonate + ATP = 5-carboxyamino-1-(5-phospho-D-ribosyl)imidazole + ADP + phosphate + 2 H(+) [RHEA:19317]
Step 2 of 2: 5-(carboxyamino)imidazole ribonucleotide mutase (EC 5.4.99.18). Genes: purE (DSM104635_00932, A0A6I6MLM4)
  5-carboxyamino-1-(5-phospho-D-ribosyl)imidazole + H(+) = 5-amino-1-(5-phospho-D-ribosyl)imidazole-4-carboxylate [RHEA:13193]

Sub-pathway: 5-amino-1-(5-phospho-D-ribosyl)imidazole-4-carboxamide from 5-amino-1-(5-phospho-D-ribosyl)imidazole-4-carboxylate
Step 1 of 2: phosphoribosylaminoimidazolesuccinocarboxamide synthase (EC 6.3.2.6). Genes: purC (DSM104635_01537, A0A6I6MPJ4)
  5-amino-1-(5-phospho-D-ribosyl)imidazole-4-carboxylate + L-aspartate + ATP = (2S)-2-[5-amino-1-(5-phospho-beta-D-ribosyl)imidazole-4-carboxamido]succinate + ADP + phosphate + 2 H(+) [RHEA:22628]
Step 2 of 2: adenylosuccinate lyase (EC 4.3.2.2). Genes: purB (DSM104635_01542, A0A6I6MSQ1)
  N(6)-(1,2-dicarboxyethyl)-AMP = fumarate + AMP [RHEA:16853]
  (2S)-2-[5-amino-1-(5-phospho-beta-D-ribosyl)imidazole-4-carboxamido]succinate = 5-amino-1-(5-phospho-beta-D-ribosyl)imidazole-4-carboxamide + fumarate [RHEA:23920]

Sub-pathway: formate from 10-formyl-5,6,7,8-tetrahydrofolate
Step 1 of 1: formyltetrahydrofolate deformylase (EC 3.5.1.10). Genes: purU (DSM104635_02476, A0A6I6MQF7)
  (6R)-10-formyltetrahydrofolate + H2O = (6S)-5,6,7,8-tetrahydrofolate + formate + H(+) [RHEA:19833]

Pathway: IMP biosynthesis via de novo pathway (purine metabolism) in Vitreimonas silvestris.
